Fatty acid biosynthesis in Mycobacterium shottsii

Class: Lipid metabolism. Proteins placed by automatic annotation (unreviewed entries).

Member: mycobacterial beta-ketoacyl-[acyl carrier protein] synthase III (EC 2.3.1.301). Genes: fabH (MSHO_26380, A0A7I7LDD7)
  dodecanoyl-CoA + malonyl-[ACP] + H(+) = 3-oxotetradecanoyl-[ACP] + CO2 + CoA [RHEA:43640]
Other members. Genes: pks10_1 (MSHO_17620, A0A7I7L9V9), pks18 (MSHO_34300, A0A7I7LE46), pks10_2 (MSHO_37210, A0A7I7LEB4), pks11 (MSHO_37320, A0A7I7LFH3), acpM (MSHO_47490, A0A7I7LI24)
